LOC107049570
Organism: Gallus gallus

Receptors in cell-cell communication lists:
1. NPY1R: listed by ConnectomeDB2025; inferred from the human pair; PMID 12665544
2. NPY2R (Neuropeptide Y receptor type 2): listed by ConnectomeDB2025; inferred from the human pair; PMID 11408607, 7592910, 8632753
3. NPY4R: listed by ConnectomeDB2025; inferred from the human pair; PMID 7592911
4. NPY5R: listed by ConnectomeDB2025; inferred from the human pair; PMID 12665544